EMBL GEMs Pseudooceanicola nanhaiensis DSM 18065: Cell Envelope Biosynthesis
Organism: Pseudooceanicola nanhaiensis DSM 18065
115 reactions and 51 genes.
The model file names no subsystems; reactions are grouped by the subsystem or pathway that their identifiers have in BiGG, VMH, KEGG or MetaCyc, so a group may be only a fragment of its pathway.

reaction | equation | compartment | EC | gene rule | PMID
3OAR40: 3-oxoacyl-[acyl-carrier-protein] reductase (n-C4:0) | Acetoacetyl-ACP + H+ + NADPH <-> (3R)-3-Hydroxyacyl-[acyl-carrier protein] + NADP+ | cytosol | 1.1.1.100 | fabG or Q344_RS0104195 or Q344_RS0114370 or phbB or WP_028288554.1 | -
3HAD40: 3-hydroxyacyl-[acyl-carrier-protein] dehydratase (n-C4:0) | (3R)-3-Hydroxyacyl-[acyl-carrier protein] -> But-2-enoyl-[acyl-carrier protein] + H2O | cytosol | 4.2.1.58 | fabZ or fabA | -
EAR40x: Enoyl-[acyl-carrier-protein] reductase (NADH) (n-C4:0) | But-2-enoyl-[acyl-carrier protein] + H+ + NADH -> Butyryl-ACP (n-C4:0ACP) + NAD+ | cytosol | 2.3.1.- | Q344_RS0102690 or fabI or Q344_RS0113790 | -
3OAS60: 3-oxoacyl-[acyl-carrier-protein] synthase (n-C6:0) | Butyryl-ACP (n-C4:0ACP) + H+ + Malonyl-[acyl-carrier protein] -> 3-Oxohexanoyl-[acyl-carrier protein] + Acyl carrier protein + CO2 | cytosol | 2.3.1.86 | fabF or Q344_RS0104975 or Q344_RS0107790 or fabB | -
3OAR60: 3-oxoacyl-[acyl-carrier-protein] reductase (n-C6:0) | 3-Oxohexanoyl-[acyl-carrier protein] + H+ + NADPH <-> (R)-3-Hydroxyhexanoyl-[acyl-carrier protein] + NADP+ | cytosol | 2.3.1.86 | fabG or Q344_RS0104195 or Q344_RS0114370 or phbB or WP_028288554.1 | -
3HAD60: 3-hydroxyacyl-[acyl-carrier-protein] dehydratase (n-C6:0) | (R)-3-Hydroxyhexanoyl-[acyl-carrier protein] -> H2O + Trans-Hex-2-enoyl-[acyl-carrier protein] | cytosol | 4.2.1.59 | fabZ or fabA | -
EAR60x: Enoyl-[acyl-carrier-protein] reductase (NADH) (n-C6:0) | H+ + NADH + Trans-Hex-2-enoyl-[acyl-carrier protein] -> Hexanoyl-ACP (n-C6:0ACP) + NAD+ | cytosol | 2.3.1.- | Q344_RS0102690 or fabI or Q344_RS0113790 | -
3OAS80: 3-oxoacyl-[acyl-carrier-protein] synthase (n-C8:0) | H+ + Hexanoyl-ACP (n-C6:0ACP) + Malonyl-[acyl-carrier protein] -> 3-Oxooctanoyl-[acyl-carrier protein] + Acyl carrier protein + CO2 | cytosol | 2.3.1.86 | fabF or Q344_RS0104975 or Q344_RS0107790 or fabB | -
3OAR80: 3-oxoacyl-[acyl-carrier-protein] reductase (n-C8:0) | 3-Oxooctanoyl-[acyl-carrier protein] + H+ + NADPH <-> (R)-3-Hydroxyoctanoyl-[acyl-carrier protein] + NADP+ | cytosol | 2.3.1.86 | fabG or Q344_RS0104195 or Q344_RS0114370 or phbB or WP_028288554.1 | -
3HAD80: 3-hydroxyacyl-[acyl-carrier-protein] dehydratase (n-C8:0) | (R)-3-Hydroxyoctanoyl-[acyl-carrier protein] -> H2O + Trans-Oct-2-enoyl-[acyl-carrier protein] | cytosol | 4.2.1.59 | fabZ or fabA | -
EAR80x: Enoyl-[acyl-carrier-protein] reductase (NADH) (n-C8:0) | H+ + NADH + Trans-Oct-2-enoyl-[acyl-carrier protein] -> NAD+ + Octanoyl-ACP (n-C8:0ACP) | cytosol | 2.3.1.- | Q344_RS0102690 or fabI or Q344_RS0113790 | -
3OAS100: 3-oxoacyl-[acyl-carrier-protein] synthase (n-C10:0) | H+ + Malonyl-[acyl-carrier protein] + Octanoyl-ACP (n-C8:0ACP) -> 3-Oxodecanoyl-[acyl-carrier protein] + Acyl carrier protein + CO2 | cytosol | 2.3.1.86 | fabF or Q344_RS0104975 or Q344_RS0107790 or fabB | -
3OAR100: 3-oxoacyl-[acyl-carrier-protein] reductase (n-C10:0) | 3-Oxodecanoyl-[acyl-carrier protein] + H+ + NADPH <-> (R)-3-Hydroxydecanoyl-[acyl-carrier protein] + NADP+ | cytosol | 2.3.1.86 | fabG or Q344_RS0104195 or Q344_RS0114370 or phbB or WP_028288554.1 | -
3HAD100: 3-hydroxyacyl-[acyl-carrier-protein] dehydratase (n-C10:0) | (R)-3-Hydroxydecanoyl-[acyl-carrier protein] -> H2O + Trans-Dec-2-enoyl-[acyl-carrier protein] | cytosol | 4.2.1.59 | fabZ or fabA | -
EAR100x: Enoyl-[acyl-carrier-protein] reductase (NADH) (n-C10:0) | H+ + NADH + Trans-Dec-2-enoyl-[acyl-carrier protein] -> Decanoyl-ACP (n-C10:0ACP) + NAD+ | cytosol | 2.3.1.- | Q344_RS0102690 or fabI or Q344_RS0113790 | -
3OAS120: 3-oxoacyl-[acyl-carrier-protein] synthase (n-C12:0) | Decanoyl-ACP (n-C10:0ACP) + H+ + Malonyl-[acyl-carrier protein] -> 3-Oxododecanoyl-[acyl-carrier protein] + Acyl carrier protein + CO2 | cytosol | 2.3.1.86 | fabF or Q344_RS0104975 or Q344_RS0107790 or fabB | -
3OAR120: 3-oxoacyl-[acyl-carrier-protein] reductase (n-C12:0) | 3-Oxododecanoyl-[acyl-carrier protein] + H+ + NADPH <-> (R)-3-Hydroxydodecanoyl-[acyl-carrier protein] + NADP+ | cytosol | 2.3.1.86 | fabG or Q344_RS0104195 or Q344_RS0114370 or phbB or WP_028288554.1 | -
3HAD120: 3-hydroxyacyl-[acyl-carrier-protein] dehydratase (n-C12:0) | (R)-3-Hydroxydodecanoyl-[acyl-carrier protein] -> H2O + Trans-Dodec-2-enoyl-[acyl-carrier protein] | cytosol | 4.2.1.59 | fabZ or fabA | -
EAR120x: Enoyl-[acyl-carrier-protein] reductase (NADH) (n-C12:0) | H+ + NADH + Trans-Dodec-2-enoyl-[acyl-carrier protein] -> Dodecanoyl-ACP (n-C12:0ACP) + NAD+ | cytosol | 2.3.1.- | Q344_RS0102690 or fabI or Q344_RS0113790 | -
3OAS140: 3-oxoacyl-[acyl-carrier-protein] synthase (n-C14:0) | Dodecanoyl-ACP (n-C12:0ACP) + H+ + Malonyl-[acyl-carrier protein] -> 3-Oxotetradecanoyl-[acyl-carrier protein] + Acyl carrier protein + CO2 | cytosol | 2.3.1.86 | fabF or Q344_RS0104975 or Q344_RS0107790 or fabB | -
3OAR140: 3-oxoacyl-[acyl-carrier-protein] reductase (n-C14:0) | 3-Oxotetradecanoyl-[acyl-carrier protein] + H+ + NADPH <-> (R)-3-Hydroxytetradecanoyl-[acyl-carrier protein] + NADP+ | cytosol | 2.3.1.86 | fabG or Q344_RS0104195 or Q344_RS0114370 or phbB or WP_028288554.1 | -
3HAD140: 3-hydroxyacyl-[acyl-carrier-protein] dehydratase (n-C14:0) | (R)-3-Hydroxytetradecanoyl-[acyl-carrier protein] -> H2O + Trans-Tetradec-2-enoyl-[acyl-carrier protein] | cytosol | 4.2.1.59 | fabZ or fabA | -
EAR140x: Enoyl-[acyl-carrier-protein] reductase (NADH) (n-C14:0) | H+ + NADH + Trans-Tetradec-2-enoyl-[acyl-carrier protein] -> Myristoyl-ACP (n-C14:0ACP) + NAD+ | cytosol | 2.3.1.- | Q344_RS0102690 or fabI or Q344_RS0113790 | -
3OAS160: 3-oxoacyl-[acyl-carrier-protein] synthase (n-C16:0) | H+ + Malonyl-[acyl-carrier protein] + Myristoyl-ACP (n-C14:0ACP) -> 3-Oxohexadecanoyl-[acyl-carrier protein] + Acyl carrier protein + CO2 | cytosol | 2.3.1.86 | fabF or Q344_RS0104975 or Q344_RS0107790 or fabB | -
3OAR160: 3-oxoacyl-[acyl-carrier-protein] reductase (n-C16:0) | 3-Oxohexadecanoyl-[acyl-carrier protein] + H+ + NADPH <-> R-3-hydroxypalmitoyl-[acyl-carrier protein] + NADP+ | cytosol | 2.3.1.86 | fabG or Q344_RS0104195 or Q344_RS0114370 or phbB or WP_028288554.1 | -
3HAD160: 3-hydroxyacyl-[acyl-carrier-protein] dehydratase (n-C16:0) | R-3-hydroxypalmitoyl-[acyl-carrier protein] -> H2O + Trans-Hexadec-2-enoyl-[acyl-carrier protein] | cytosol | 4.2.1.59 | fabZ or fabA | -
EAR160x: Enoyl-[acyl-carrier-protein] reductase (NADH) (n-C16:0) | H+ + NADH + Trans-Hexadec-2-enoyl-[acyl-carrier protein] -> NAD+ + Palmitoyl-ACP (n-C16:0ACP) | cytosol | 1.3.1.9 | Q344_RS0102690 or fabI or Q344_RS0113790 | -
3OAS180: 3-oxoacyl-[acyl-carrier-protein] synthase (n-C18:0) | H+ + Malonyl-[acyl-carrier protein] + Palmitoyl-ACP (n-C16:0ACP) -> 3-Oxooctadecanoyl-[acyl-carrier protein] + Acyl carrier protein + CO2 | cytosol | 2.3.1.41 | fabF or Q344_RS0104975 or Q344_RS0107790 or fabB | -
3OAR180: 3-oxoacyl-[acyl-carrier-protein] reductase (n-C18:0) | 3-Oxooctadecanoyl-[acyl-carrier protein] + H+ + NADPH <-> (R)-3-Hydroxyoctadecanoyl-[acyl-carrier protein] + NADP+ | cytosol | 1.1.1.100 | fabG or Q344_RS0104195 or Q344_RS0114370 or phbB or WP_028288554.1 | -
3HAD180: 3-hydroxyacyl-[acyl-carrier-protein] dehydratase (n-C18:0) | (R)-3-Hydroxyoctadecanoyl-[acyl-carrier protein] -> H2O + Trans-octadec-2-enoyl-[acyl-carrier protein] | cytosol | 4.2.1.61 | fabZ or fabA | -
EAR180x: Enoyl-[acyl-carrier-protein] reductase (NADH) (n-C18:0) | H+ + NADH + Trans-octadec-2-enoyl-[acyl-carrier protein] -> NAD+ + Octadecanoyl-ACP (n-C18:0ACP) | cytosol | 1.3.1.9 | Q344_RS0102690 or fabI or Q344_RS0113790 | -
EAR180y: Enoyl-[acyl-carrier-protein] reductase (NADPH) (n-C18:0) | H+ + NADPH + Trans-octadec-2-enoyl-[acyl-carrier protein] -> NADP+ + Octadecanoyl-ACP (n-C18:0ACP) | cytosol | 1.3.1.10 | fabI or Q344_RS0113790 | -
AACPS2: Acyl-[acyl-carrier-protein] synthetase  (n-C14:1) | Acyl carrier protein + ATP + Tetradecenoate (n-C14:1) -> AMP + Diphosphate + Cis-tetradec-7-enoyl-[acyl-carrier protein] (n-C14:1) | cytosol | 6.2.1.20 | - | -
3OAS161: 3-oxoacyl-[acyl-carrier-protein] synthase (n-C16:1) | H+ + Malonyl-[acyl-carrier protein] + Cis-tetradec-7-enoyl-[acyl-carrier protein] (n-C14:1) -> 3-oxo-cis-palm-9-eoyl-[acyl-carrier protein] + Acyl carrier protein + CO2 | cytosol | 2.3.1.41 | fabF or Q344_RS0104975 or Q344_RS0107790 or fabB | -
3OAR161: 3-oxoacyl-[acyl-carrier-protein] reductase (n-C16:1) | 3-oxo-cis-palm-9-eoyl-[acyl-carrier protein] + H+ + NADPH -> (R)-3-hydroxy-cis-palm-9-eoyl-[acyl-carrier protein] + NADP+ | cytosol | 1.1.1.100 | fabG or Q344_RS0104195 or Q344_RS0114370 or phbB or WP_028288554.1 | -
3HAD161: 3-hydroxyacyl-[acyl-carrier-protein] dehydratase (n-C16:1) | (R)-3-hydroxy-cis-palm-9-eoyl-[acyl-carrier protein] -> H2O + Trans-3-cis-9-palmitoleoyl-[acyl-carrier protein] | cytosol | 4.2.1.61 | fabZ or fabA | -
EAR161x: Enoyl-[acyl-carrier-protein] reductase (NADH) (n-C16:1) | H+ + NADH + Trans-3-cis-9-palmitoleoyl-[acyl-carrier protein] -> Cis-hexadec-9-enoyl-[acyl-carrier protein] (n-C16:1) + NAD+ | cytosol | 1.3.1.9 | Q344_RS0102690 or fabI or Q344_RS0113790 | -
3OAS181: 3-oxoacyl-[acyl-carrier-protein] synthase (n-C18:1) | H+ + Cis-hexadec-9-enoyl-[acyl-carrier protein] (n-C16:1) + Malonyl-[acyl-carrier protein] -> 3-oxo-cis-vacc-11-enoyl-[acyl-carrier protein] + Acyl carrier protein + CO2 | cytosol | 2.3.1.179 | fabF or Q344_RS0104975 or Q344_RS0107790 or fabB | -
3OAR181: 3-oxoacyl-[acyl-carrier-protein] reductase (n-C18:1) | 3-oxo-cis-vacc-11-enoyl-[acyl-carrier protein] + H+ + NADPH -> (R)-3-hydroxy-cis-vacc-11-enoyl-[acyl-carrier protein] + NADP+ | cytosol | 1.1.1.100 | fabG or Q344_RS0104195 or Q344_RS0114370 or phbB or WP_028288554.1 | -
3HAD181: 3-hydroxyacyl-[acyl-carrier-protein] dehydratase (n-C18:1) | (R)-3-hydroxy-cis-vacc-11-enoyl-[acyl-carrier protein] -> H2O + Trans-3-cis-11-vacceoyl-[acyl-carrier protein] | cytosol | 4.2.1.61 | fabZ or fabA | -
EAR181x: Enoyl-[acyl-carrier-protein] reductase (NADH) (n-C18:1) | H+ + NADH + Trans-3-cis-11-vacceoyl-[acyl-carrier protein] -> NAD+ + Cis-octadec-11-enoyl-[acyl-carrier protein] (n-C18:1) | cytosol | 1.3.1.9 | Q344_RS0102690 or fabI or Q344_RS0113790 | -
EAR181y: Enoyl-[acyl-carrier-protein] reductase (NADPH) (n-C18:1) | H+ + NADPH + Trans-3-cis-11-vacceoyl-[acyl-carrier protein] -> NADP+ + Cis-octadec-11-enoyl-[acyl-carrier protein] (n-C18:1) | cytosol | 1.3.1.10 | fabI or Q344_RS0113790 | -
AACPS6: Acyl-[acyl-carrier-protein] synthetase  (n-C18:0) | Acyl carrier protein + ATP + Octadecanoate (n-C18:0) -> AMP + Octadecanoyl-ACP (n-C18:0ACP) + Diphosphate | cytosol | 6.2.1.20 | - | -
AACPS7: Acyl-[acyl-carrier-protein] synthetase  (n-C12:0) | Acyl carrier protein + ATP + Dodecanoate (n-C12:0) -> AMP + Dodecanoyl-ACP (n-C12:0ACP) + Diphosphate | cytosol | 6.2.1. | - | -
AACPS8: Acyl-[acyl-carrier-protein] synthetase  (n-C10:0) | Acyl carrier protein + ATP + Decanoate (n-C10:0) -> AMP + Decanoyl-ACP (n-C10:0ACP) + Diphosphate | cytosol | 6.2.1.20 | - | -
AACPS9: Acyl-[acyl-carrier-protein] synthetase  (n-C8:0) | Acyl carrier protein + ATP + Octanoate (n-C8:0) -> AMP + Octanoyl-ACP (n-C8:0ACP) + Diphosphate | cytosol | 6.2.1. | - | -
EAR161y: Enoyl-[acyl-carrier-protein] reductase (NADPH) (n-C16:1) | H+ + NADPH + Trans-3-cis-9-palmitoleoyl-[acyl-carrier protein] -> Cis-hexadec-9-enoyl-[acyl-carrier protein] (n-C16:1) + NADP+ | cytosol | 1.3.1.10 | fabI or Q344_RS0113790 | -
EAR160y: Enoyl-[acyl-carrier-protein] reductase (NADPH) (n-C16:0) | H+ + NADPH + Trans-Hexadec-2-enoyl-[acyl-carrier protein] -> NADP+ + Palmitoyl-ACP (n-C16:0ACP) | cytosol | 1.3.1.10 | fabI or Q344_RS0113790 | -
EAR140y: Enoyl-[acyl-carrier-protein] reductase (NADPH) (n-C14:0) | H+ + NADPH + Trans-Tetradec-2-enoyl-[acyl-carrier protein] -> Myristoyl-ACP (n-C14:0ACP) + NADP+ | cytosol | 2.3.1.86 | fabI or Q344_RS0113790 | -
EAR120y: Enoyl-[acyl-carrier-protein] reductase (NADPH) (n-C12:0) | H+ + NADPH + Trans-Dodec-2-enoyl-[acyl-carrier protein] -> Dodecanoyl-ACP (n-C12:0ACP) + NADP+ | cytosol | 2.3.1.86 | fabI or Q344_RS0113790 | -
EAR100y: Enoyl-[acyl-carrier-protein] reductase (NADPH) (n-C10:0) | H+ + NADPH + Trans-Dec-2-enoyl-[acyl-carrier protein] -> Decanoyl-ACP (n-C10:0ACP) + NADP+ | cytosol | 2.3.1.86 | fabI or Q344_RS0113790 | -
T2DECAI: Trans-2-decenoyl-ACP isomerase | Trans-Dec-2-enoyl-[acyl-carrier protein] <-> Cis-dec-3-enoyl-[acyl-carrier protein] (n-C10:1) | cytosol | - | fabZ or fabA | -
3OAS121: 3-oxoacyl-[acyl-carrier-protein] synthase (n-C12:1) | Cis-dec-3-enoyl-[acyl-carrier protein] (n-C10:1) + H+ + Malonyl-[acyl-carrier protein] -> 3-oxo-cis-dodec-5-enoyl-[acyl-carrier protein] + Acyl carrier protein + CO2 | cytosol | 2.3.1.41 | fabF or Q344_RS0104975 or Q344_RS0107790 or fabB | -
3OAR121: 3-oxoacyl-[acyl-carrier-protein] reductase (n-C12:1) | 3-oxo-cis-dodec-5-enoyl-[acyl-carrier protein] + H+ + NADPH -> (R)-3-hydroxy-cis-dodec-5-enoyl-[acyl-carrier protein] + NADP+ | cytosol | 1.1.1.100 | fabG or Q344_RS0104195 or Q344_RS0114370 or phbB or WP_028288554.1 | -
3HAD121: 3-hydroxyacyl-[acyl-carrier-protein] dehydratase (n-C12:1) | (R)-3-hydroxy-cis-dodec-5-enoyl-[acyl-carrier protein] -> H2O + Trans-3-cis-5-dodecenoyl-[acyl-carrier protein] | cytosol | 4.2.1.61 | fabZ or fabA | -
EAR121x: Enoyl-[acyl-carrier-protein] reductase (NADH) (n-C12:1) | H+ + NADH + Trans-3-cis-5-dodecenoyl-[acyl-carrier protein] -> Cis-dodec-5-enoyl-[acyl-carrier protein] (n-C12:1) + NAD+ | cytosol | 1.3.1.9 | Q344_RS0102690 or fabI or Q344_RS0113790 | -
3OAS141: 3-oxoacyl-[acyl-carrier-protein] synthase (n-C14:1) | Cis-dodec-5-enoyl-[acyl-carrier protein] (n-C12:1) + H+ + Malonyl-[acyl-carrier protein] -> 3-oxo-cis-myristol-7-eoyl-[acyl-carrier protein] + Acyl carrier protein + CO2 | cytosol | 2.3.1.41 | fabF or Q344_RS0104975 or Q344_RS0107790 or fabB | -
3OAR141: 3-oxoacyl-[acyl-carrier-protein] reductase (n-C14:1) | 3-oxo-cis-myristol-7-eoyl-[acyl-carrier protein] + H+ + NADPH -> (R)-3-hydroxy-cis-myristol-7-eoyl-[acyl-carrier protein] + NADP+ | cytosol | 1.1.1.100 | fabG or Q344_RS0104195 or Q344_RS0114370 or phbB or WP_028288554.1 | -
3HAD141: 3-hydroxyacyl-[acyl-carrier-protein] dehydratase (n-C14:1) | (R)-3-hydroxy-cis-myristol-7-eoyl-[acyl-carrier protein] -> H2O + Trans-3-cis-7-myristoleoyl-[acyl-carrier protein] | cytosol | 4.2.1.61 | fabZ or fabA | -
EAR141x: Enoyl-[acyl-carrier-protein] reductase (NADH) (n-C14:1) | H+ + NADH + Trans-3-cis-7-myristoleoyl-[acyl-carrier protein] -> NAD+ + Cis-tetradec-7-enoyl-[acyl-carrier protein] (n-C14:1) | cytosol | 1.3.1.9 | Q344_RS0102690 or fabI or Q344_RS0113790 | -
EAR141y: Enoyl-[acyl-carrier-protein] reductase (NADPH) (n-C14:1) | H+ + NADPH + Trans-3-cis-7-myristoleoyl-[acyl-carrier protein] -> NADP+ + Cis-tetradec-7-enoyl-[acyl-carrier protein] (n-C14:1) | cytosol | 1.3.1.10 | fabI or Q344_RS0113790 | -
EAR121y: Enoyl-[acyl-carrier-protein] reductase (NADPH) (n-C12:1) | H+ + NADPH + Trans-3-cis-5-dodecenoyl-[acyl-carrier protein] -> Cis-dodec-5-enoyl-[acyl-carrier protein] (n-C12:1) + NADP+ | cytosol | 1.3.1.10 | fabI or Q344_RS0113790 | -
EAR80y: Enoyl-[acyl-carrier-protein] reductase (NADPH) (n-C8:0) | H+ + NADPH + Trans-Oct-2-enoyl-[acyl-carrier protein] -> NADP+ + Octanoyl-ACP (n-C8:0ACP) | cytosol | 2.3.1.86 | fabI or Q344_RS0113790 | -
EAR60y: Enoyl-[acyl-carrier-protein] reductase (NADPH) (n-C6:0) | H+ + NADPH + Trans-Hex-2-enoyl-[acyl-carrier protein] -> Hexanoyl-ACP (n-C6:0ACP) + NADP+ | cytosol | 2.3.1.86 | fabI or Q344_RS0113790 | -
EAR40y: Enoyl-[acyl-carrier-protein] reductase (NADPH) (n-C4:0) | But-2-enoyl-[acyl-carrier protein] + H+ + NADPH -> Butyryl-ACP (n-C4:0ACP) + NADP+ | cytosol | 2.3.1.86 | fabI or Q344_RS0113790 | -
ALAALAr: D-alanine-D-alanine ligase (reversible) | 2 D-Alanine + ATP <-> ADP + D-Alanyl-D-alanine + H+ + Phosphate | cytosol | 6.3.2.4 | Q344_RS0101505 | -
UGMDDS: UDP-N-acetylmuramoyl-L-alanyl-D-glutamyl-meso-2,6-diaminopimeloyl-D-alanyl-D-alanine synthetase | D-Alanyl-D-alanine + ATP + UDP-N-acetylmuramoyl-L-alanyl-D-gamma-glutamyl-meso-2,6-diaminopimelate -> ADP + H+ + Phosphate + UDP-N-acetylmuramoyl-L-alanyl-D-glutamyl-meso-2,6-diaminopimeloyl-D-alanyl-D-alanine | cytosol | 6.3.2.10 | Q344_RS0101450 | -
PAPPT3: Phospho-N-acetylmuramoyl-pentapeptide-transferase (meso-2,6-diaminopimelate) | Undecaprenyl phosphate + UDP-N-acetylmuramoyl-L-alanyl-D-glutamyl-meso-2,6-diaminopimeloyl-D-alanyl-D-alanine -> Undecaprenyl-diphospho-N-acetylmuramoyl-L-alanyl-D-glutamyl-meso-2,6-diaminopimeloyl-D-alanyl-D-alanine + UMP | cytosol | 2.7.8.13 | mraY | -
UAGPT3: UDP-N-acetylglucosamine-N-acetylmuramyl-(pentapeptide)pyrophosphoryl-undecaprenol N-acetylglucosamine transferase | UDP-N-acetyl-D-glucosamine + Undecaprenyl-diphospho-N-acetylmuramoyl-L-alanyl-D-glutamyl-meso-2,6-diaminopimeloyl-D-alanyl-D-alanine -> H+ + Undecaprenyl-diphospho-N-acetylmuramoyl-(N-acetylglucosamine)-L-ala-D-glu-meso-2,6-diaminopimeloyl-D-ala-D-ala + UDP | cytosol | 2.4.1.227 | Q344_RS0101480 | -
FACOAL100t2pp: Fatty-acid-CoA ligase (decanoate transport via vectoral Co-A coupling) | ATP [cytosol] + CoA [cytosol] + Decanoate (n-C10:0) [periplasm] + H+ [periplasm] -> AMP [cytosol] + Decanoyl-CoA (n-C10:0CoA) [cytosol] + H+ [cytosol] + Diphosphate [cytosol] | several | - | Q344_RS0100485 or Q344_RS0102425 or Q344_RS0104360 or Q344_RS0120195 or Q344_RS0122420 or Q344_RS26590 or Q344_RS0100250 or Q344_RS0119360 or WP_084178288.1 | -
FACOAE100: Fatty-acid-CoA thioesterase (decanoate) | Decanoyl-CoA (n-C10:0CoA) + H2O -> CoA + Decanoate (n-C10:0) + H+ | cytosol | 3.1.2.2 | Q344_RS0108555 | -
FACOAL120t2pp: Fatty-acid-CoA ligase (dodecanoate transport via vectoral Co-A coupling) | ATP [cytosol] + CoA [cytosol] + Dodecanoate (n-C12:0) [periplasm] + H+ [periplasm] -> AMP [cytosol] + Dodecanoyl-CoA (n-C12:0CoA) [cytosol] + H+ [cytosol] + Diphosphate [cytosol] | several | - | Q344_RS0100485 or Q344_RS0102425 or Q344_RS0104360 or Q344_RS0120195 or Q344_RS0122420 or Q344_RS26590 or Q344_RS0100250 or Q344_RS0119360 or WP_084178288.1 | -
FACOAE120: Fatty-acid-CoA thioesterase (dodecanoate) | Dodecanoyl-CoA (n-C12:0CoA) + H2O -> CoA + Dodecanoate (n-C12:0) + H+ | cytosol | 3.1.2.2 | Q344_RS0108555 | -
FACOAL140t2pp: Fatty-acid-CoA ligase (tetradecanoate transport via vectoral Co-A coupling) | ATP [cytosol] + CoA [cytosol] + H+ [periplasm] + Tetradecanoate (n-C14:0) [periplasm] -> AMP [cytosol] + H+ [cytosol] + Diphosphate [cytosol] + Tetradecanoyl-CoA (n-C14:0CoA) [cytosol] | several | - | Q344_RS0100485 or Q344_RS0102425 or Q344_RS0104360 or Q344_RS0120195 or Q344_RS0122420 or Q344_RS26590 or Q344_RS0100250 or Q344_RS0119360 or WP_084178288.1 | -
FACOAE140: Fatty-acid-CoA thioesterase (tetradecanoate) | H2O + Tetradecanoyl-CoA (n-C14:0CoA) -> CoA + H+ + Tetradecanoate (n-C14:0) | cytosol | 3.1.2.2 | Q344_RS0108555 | -
FACOAL141t2pp: Fatty-acid-CoA ligase (tetradecenoate transport via vectoral Co-A coupling) | ATP [cytosol] + CoA [cytosol] + H+ [periplasm] + Tetradecenoate (n-C14:1) [periplasm] -> AMP [cytosol] + H+ [cytosol] + Diphosphate [cytosol] + Tetradecenoyl-CoA (n-C14:1CoA) [cytosol] | several | - | Q344_RS0100485 or Q344_RS0120195 or Q344_RS0122420 or Q344_RS26590 or Q344_RS0100250 or Q344_RS0119360 or WP_084178288.1 | -
FACOAE141: Fatty-acid-CoA thioesterase (tetradecenoate) | H2O + Tetradecenoyl-CoA (n-C14:1CoA) -> CoA + H+ + Tetradecenoate (n-C14:1) | cytosol | - | Q344_RS0108555 | -
FACOAL160t2pp: Fatty-acid-CoA ligase (hexadecanoate transport via vectoral Co-A coupling) | ATP [cytosol] + CoA [cytosol] + H+ [periplasm] + Hexadecanoate (n-C16:0) [periplasm] -> AMP [cytosol] + H+ [cytosol] + Palmitoyl-CoA (n-C16:0CoA) [cytosol] + Diphosphate [cytosol] | several | - | Q344_RS0100485 or Q344_RS0102425 or Q344_RS0104360 or Q344_RS0120195 or Q344_RS0122420 or Q344_RS26590 or Q344_RS0100250 or Q344_RS0119360 or WP_084178288.1 | -
FACOAE160: Fatty-acid-CoA thioesterase (hexadecanoate) | H2O + Palmitoyl-CoA (n-C16:0CoA) -> CoA + H+ + Hexadecanoate (n-C16:0) | cytosol | 3.1.2.22 | Q344_RS0108555 | -
FACOAL161t2pp: Fatty-acid-CoA ligase (hexadecenoate transport via vectoral Co-A coupling) | ATP [cytosol] + CoA [cytosol] + H+ [periplasm] + Hexadecenoate (n-C16:1) [periplasm] -> AMP [cytosol] + H+ [cytosol] + Hexadecenoyl-CoA (n-C16:1CoA) [cytosol] + Diphosphate [cytosol] | several | - | Q344_RS0100485 or Q344_RS0120195 or Q344_RS0122420 or Q344_RS26590 or Q344_RS0100250 or Q344_RS0119360 or WP_084178288.1 | -
FACOAE161: Fatty-acid-CoA thioesterase (hexadecenoate) | H2O + Hexadecenoyl-CoA (n-C16:1CoA) -> CoA + H+ + Hexadecenoate (n-C16:1) | cytosol | - | Q344_RS0108555 | -
FACOAL180t2pp: Fatty-acid-CoA ligase (octadecanoate transport via vectoral Co-A coupling) | ATP [cytosol] + CoA [cytosol] + H+ [periplasm] + Octadecanoate (n-C18:0) [periplasm] -> AMP [cytosol] + H+ [cytosol] + Diphosphate [cytosol] + Stearoyl-CoA (n-C18:0CoA) [cytosol] | several | - | Q344_RS0100485 or Q344_RS0120195 or Q344_RS0122420 or Q344_RS26590 or Q344_RS0100250 or Q344_RS0119360 or WP_084178288.1 | -
FACOAE180: Fatty-acid-CoA thioesterase (octadecanoate) | H2O + Stearoyl-CoA (n-C18:0CoA) -> CoA + H+ + Octadecanoate (n-C18:0) | cytosol | 3.1.2.2 | Q344_RS0108555 | -
FACOAL181t2pp: Fatty-acid-CoA ligase (octadecenoate transport via vectoral Co-A coupling) | ATP [cytosol] + CoA [cytosol] + H+ [periplasm] + Octadecenoate (n-C18:1) [periplasm] -> AMP [cytosol] + H+ [cytosol] + Octadecenoyl-CoA (n-C18:1CoA) [cytosol] + Diphosphate [cytosol] | several | - | Q344_RS0100485 or Q344_RS0120195 or Q344_RS0122420 or Q344_RS26590 or Q344_RS0100250 or Q344_RS0119360 or WP_084178288.1 | -
FACOAE181: Fatty-acid-CoA thioesterase (octadecenoate) | H2O + Octadecenoyl-CoA (n-C18:1CoA) -> CoA + H+ + Octadecenoate (n-C18:1) | cytosol | - | Q344_RS0108555 | -
FACOAL60t2pp: Fatty-acid-CoA ligase (hexanoate transport via vectoral Co-A coupling) | ATP [cytosol] + CoA [cytosol] + H+ [periplasm] + Hexanoate (n-C6:0) [periplasm] -> AMP [cytosol] + H+ [cytosol] + Hexanoyl-CoA (n-C6:0CoA) [cytosol] + Diphosphate [cytosol] | several | - | Q344_RS0100485 or Q344_RS0102425 or Q344_RS0104360 or Q344_RS0120195 or Q344_RS0122420 or Q344_RS26590 or Q344_RS0100250 or Q344_RS0119360 or WP_084178288.1 | -
FACOAE60: Fatty-acid-CoA thioesterase (hexanoate) | H2O + Hexanoyl-CoA (n-C6:0CoA) -> CoA + H+ + Hexanoate (n-C6:0) | cytosol | - | Q344_RS0108555 | -
FACOAL80t2pp: Fatty-acid-CoA ligase (octanoate transport via vectoral Co-A coupling) | ATP [cytosol] + CoA [cytosol] + H+ [periplasm] + Octanoate (n-C8:0) [periplasm] -> AMP [cytosol] + H+ [cytosol] + Octanoyl-CoA (n-C8:0CoA) [cytosol] + Diphosphate [cytosol] | several | - | Q344_RS0100485 or Q344_RS0102425 or Q344_RS0104360 or Q344_RS0120195 or Q344_RS0122420 or Q344_RS26590 or Q344_RS0100250 or Q344_RS0119360 or WP_084178288.1 | -
FACOAE80: Fatty-acid-CoA thioesterase (octanoate) | H2O + Octanoyl-CoA (n-C8:0CoA) -> CoA + H+ + Octanoate (n-C8:0) | cytosol | - | Q344_RS0108555 | -
G1PACT: Glucosamine-1-phosphate N-acetyltransferase | Acetyl-CoA + D-Glucosamine 1-phosphate -> N-Acetyl-D-glucosamine 1-phosphate + CoA + H+ | cytosol | 2.3.1.157 | glmU | -
UAGDP: UDP-N-acetylglucosamine diphosphorylase | N-Acetyl-D-glucosamine 1-phosphate + H+ + UTP -> Diphosphate + UDP-N-acetyl-D-glucosamine | cytosol | 2.7.7.23 | glmU | -
UAGCVT: UDP-N-acetylglucosamine 1-carboxyvinyltransferase | Phosphoenolpyruvate + UDP-N-acetyl-D-glucosamine -> Phosphate + UDP-N-acetyl-3-O-(1-carboxyvinyl)-D-glucosamine | cytosol | 2.5.1.7 | murA | -
UAPGR: UDP-N-acetylenolpyruvoylglucosamine reductase | H+ + NADPH + UDP-N-acetyl-3-O-(1-carboxyvinyl)-D-glucosamine -> NADP+ + UDP-N-acetylmuramate | cytosol | 1.3.1.98 | murB | -
UAMAS: UDP-N-acetylmuramoyl-L-alanine synthetase | L-Alanine + ATP + UDP-N-acetylmuramate -> ADP + H+ + Phosphate + UDP-N-acetylmuramoyl-L-alanine | cytosol | 6.3.2.8 | murC | -
UAMAGS: UDP-N-acetylmuramoyl-L-alanyl-D-glutamate synthetase | ATP + D-Glutamate + UDP-N-acetylmuramoyl-L-alanine -> ADP + H+ + Phosphate + UDP-N-acetylmuramoyl-L-alanyl-D-glutamate | cytosol | 6.3.2.9 | murD | -
UAAGDS: UDP-N-acetylmuramoyl-L-alanyl-D-glutamyl-meso-2,6-diaminopimelate synthetase | Meso-2,6-Diaminoheptanedioate + ATP + UDP-N-acetylmuramoyl-L-alanyl-D-glutamate -> ADP + H+ + Phosphate + UDP-N-acetylmuramoyl-L-alanyl-D-gamma-glutamyl-meso-2,6-diaminopimelate | cytosol | 6.3.2.13 | Q344_RS0101445 | -
G1PCTYT: Alpha-D-glucose cytidylyltransferase | CTP + D-Glucose 1-phosphate + H+ <-> Diphosphate + CDP-glucose | cytosol | 2.7.7.33 | - | -
CDPGLC46DH: CDP glucose 4 6 dehydratase | CDP-glucose -> H2O + CDP-4-dehydro-6-deoxy-D-glucose | cytosol | 4.2.1.45 | - | -
CDP4D6DGLCRx: CDP 4 dehydro 6 deoxyglucose reductase | H+ + NADH + CDP-4-dehydro-6-deoxy-D-glucose -> H2O + NAD+ + CDP-4-dehydro-3-6-dideoxy-D-glucose | cytosol | - | - | -
CDPABEQS: CDP abequose synthase | H+ + NADH + CDP-4-dehydro-3-6-dideoxy-D-glucose -> NAD+ + CDP-abequose | cytosol | - | - | -
G1PTT: Glucose-1-phosphate thymidylyltransferase | DTTP + D-Glucose 1-phosphate + H+ -> DTDPglucose + Diphosphate | cytosol | 2.7.7.24 | rfbA | -
TDPGDH: DTDPglucose 4,6-dehydratase | DTDPglucose -> DTDP-4-dehydro-6-deoxy-D-glucose + H2O | cytosol | 4.2.1.46 | rfbB or Q344_RS0100950 or Q344_RS0112620 | -
TDPDRE: DTDP-4-dehydrorhamnose 3,5-epimerase | DTDP-4-dehydro-6-deoxy-D-glucose -> DTDP-4-dehydro-6-deoxy-L-mannose | cytosol | 5.1.3.13 | rfbC | -
TDPDRR: DTDP-4-dehydrorhamnose reductase | DTDP-4-dehydro-6-deoxy-L-mannose + H+ + NADPH -> DTDP-L-rhamnose + NADP+ | cytosol | 1.1.1.133 | rfbD | -
GALUi: UTP-glucose-1-phosphate uridylyltransferase (irreversible) | D-Glucose 1-phosphate + H+ + UTP -> Diphosphate + UDPglucose | cytosol | 2.7.7.9 | Q344_RS0113010 | -
UDPGD: UDPglucose 6-dehydrogenase | H2O + 2 NAD+ + UDPglucose -> 3 H+ + 2 NADH + UDP-D-glucuronate | cytosol | 1.1.1.22 | Q344_RS0100515 | -
GF6PTA: Glutamine-fructose-6-phosphate transaminase | D-Fructose 6-phosphate + L-Glutamine -> D-Glucosamine 6-phosphate + L-Glutamate | cytosol | 2.6.1.16 | Q344_RS0102125 or glmS | -
PGAMT: Phosphoglucosamine mutase | D-Glucosamine 1-phosphate <-> D-Glucosamine 6-phosphate | cytosol | 5.4.2.10 | glmM | -
GLUR: Glutamate racemase | D-Glutamate <-> L-Glutamate | cytosol | 5.1.1.3 | murI | -
MI1PP: Myo-inositol 1-phosphatase | H2O + 1D-myo-Inositol 1-phosphate -> Myo-Inositol + Phosphate | cytosol | 3.1.3.25 | Q344_RS0102105 or hisN or Q344_RS0118375 | -
OACT: O-antigen Acetyl-Transferase | Acetyl-CoA + Undecaprenyl diphosphate galactose-rhamnose-mannose-abequose -> CoA + Undecaprenyl diphosphate galactose-rhamnose-mannose-abequose-acetyl | cytosol | - | - | -
UDCPDP: Undecaprenyl-diphosphatase | H2O + Undecaprenyl diphosphate -> H+ + Phosphate + Undecaprenyl phosphate | cytosol | - | Q344_RS0111855 | -
UDCPDPex: Undecaprenyl-diphosphatase (periplasm) | H2O + Undecaprenyl diphosphate -> H+ + Phosphate + Undecaprenyl phosphate | extracellular space | - | Q344_RS0111855 | -
GDPMNP: GDP-mannose phyrophosphatase | GDP-D-mannose + H2O -> GMP + 2 H+ + D-Mannose 1-phosphate | cytosol | 3.6.1.21 | - | -
MAN1PT2: Mannose-1-phosphate guanylyltransferase (GDP) | GDP + H+ + D-Mannose 1-phosphate -> GDP-D-mannose + Phosphate | cytosol | 2.7.7.22 | Q344_RS0100520 | -